Disease: frontonasal dysplasia 1
Species: Mus musculus
Database: Rat Genome Database disease ontology annotations
Description: A frontonasal dysplasia that is characterized by hypertelorism, wide nasal bridge, broad columella, widened philtrum, widely separated narrow nares, poor development of nasal tip, midline notch of the upper alveolus, columella base swellings and a low hairline, and has material basis in homozygous mutation in the aristaless-like homeobox-3 gene (ALX3) on chromosome 1p13.
Identifier: DOID:0081045
Synonyms: FND1
Parent terms: is a autosomal recessive disease; is a frontonasal dysplasia; is a dysostosis; is a Hypertelorism
Evidence codes: ISO sequence orthology

Genes annotated directly (1):
- Alx3 (aristaless-like homeobox 3): ISO from OMIM; ISO from ClinVar PMID:19409524
